Glycerol degradation via glycerol kinase pathway in Halorubrum hochstenium ATCC 700873

Class: Polyol metabolism. Proteins placed by automatic annotation (unreviewed entries).

Sub-pathway: sn-glycerol 3-phosphate from glycerol
Step 1 of 1: glycerol kinase (EC 2.7.1.30). Genes: glpK (C467_13527, M0F219)
  glycerol + ATP = sn-glycerol 3-phosphate + ADP + H(+) [RHEA:21644]

Sub-pathway: glycerone phosphate from sn-glycerol 3-phosphate (anaerobic route)
Step 1 of 1: glycerol-3-phosphate dehydrogenase (EC 1.1.5.3). Genes: C467_13522 (M0F2G6)
  a quinone + sn-glycerol 3-phosphate = dihydroxyacetone phosphate + a quinol [RHEA:18977]
